Thiamine diphosphate biosynthesis in Fibrella aestuarina BUZ 2

Class: Cofactor biosynthesis. Proteins placed by automatic annotation (unreviewed entries).

Sub-pathway: thiamine diphosphate from thiamine phosphate
Step 1 of 1: thiamine-phosphate kinase (EC 2.7.4.16). Genes: thiL (FAES_0621, I0K3C9)
  thiamine phosphate + ATP = thiamine diphosphate + ADP [RHEA:15913]
